# Cell cycle organisation > organelle division > plastid division > FtsZ ring placement > assembly factor (MinD)

Organism: Tripterygium wilfordii
Source: MapMan bin assignment (PLAZA 5.0)

Genes assigned to this bin (2):
- TWI14G0750
- TWI39G0764

Identifier: 13.6.1.2.1
Parent bin: Cell cycle organisation > organelle division > plastid division > FtsZ ring placement
